# Photosynthesis > calvin cycle > ribulose-1,5-bisphosphat carboxylase/oxygenase (RuBisCo) activity > RuBisCo assembly > CPN60 chaperonin heterodimer > subunit beta

Organism: Durio zibethinus
Source: MapMan bin assignment (PLAZA 5.0)

Genes assigned to this bin (4):
Duzib268G1253 Duzib114G0988 Duzib114G0138 Duzib160G0145

Identifier: 1.2.1.2.1.2
Parent bin: Photosynthesis > calvin cycle > ribulose-1,5-bisphosphat carboxylase/oxygenase (RuBisCo) activity > RuBisCo assembly > CPN60 chaperonin heterodimer
